A KEGG organism pathway
Organism: Melittangium boletus (Prokaryotes > Bacteria > Myxococcota > Melittangium)
Derived from the reference map by orthology, which does not show that the pathway is active here.
Only part of this genome's gene assignments is listed here.

[Reaction sequence 1 (genes listed for only part of it)]
(1) Palmitoyl-CoA => 3-Dehydrosphinganine. Palmitoyl-CoA + L-Serine <=> 3-Dehydrosphinganine + CoA + CO2 (R01281, EC 2.3.1.50). Catalysed by serine palmitoyltransferase: MEBOL_007340.
(2) 3-Dehydrosphinganine => Sphinganine. Sphinganine + NADP+ <=> 3-Dehydrosphinganine + NADPH + H+ (R02978, EC 1.1.1.102). Catalysed by 3-dehydrosphinganine reductase: MEBOL_003303.
(3) Sphinganine => Dihydroceramide. Reaction R06517.
(4) Dihydroceramide => N-Acylsphingosine. Reaction R06519.
(5) N-Acylsphingosine => Sphingosine. N-Acylsphingosine + H2O <=> Fatty acid + Sphingosine (R01494, EC 3.5.1.23). Catalysed by neutral ceramidase: MEBOL_007235.

[Further reactions]
  N-Acylsphingosine => Glucosylceramide. UDP-glucose + N-Acylsphingosine <=> UDP + Glucosylceramide (R01497, EC 2.4.1.80). Catalysed by ceramide glucosyltransferase: MEBOL_004338, MEBOL_005947.
  Sphingosine 1-phosphate => Ethanolamine phosphate. Sphingosine 1-phosphate <=> Ethanolamine phosphate + Hexadecenal (R06516, EC 4.1.2.27). Catalysed by sphinganine-1-phosphate aldolase: MEBOL_002274, MEBOL_006543.
  Dihydroceramide => Sphinganine. Dihydroceramide + H2O <=> Fatty acid + Sphinganine (R06518, EC 3.5.1.23). Catalysed by neutral ceramidase: MEBOL_007235.
  Sphinganine 1-phosphate => Ethanolamine phosphate. Sphinganine 1-phosphate <=> Ethanolamine phosphate + Hexadecanal (R02464, EC 4.1.2.27). Catalysed by sphinganine-1-phosphate aldolase: MEBOL_002274, MEBOL_006543.
  Phytoceramide => Phytosphingosine. Phytoceramide + H2O <=> Fatty acid + Phytosphingosine (R06528, EC 3.5.1.23). Catalysed by neutral ceramidase: MEBOL_007235.
  Glucosylceramide => N-Acylsphingosine. Glucosylceramide + H2O <=> D-Glucose + N-Acylsphingosine (R01498, EC 3.2.1.45). Catalysed by glucosylceramidase: MEBOL_000771, MEBOL_001472.
  Gangliotriaosylceramide-II3 sulfate => Lactosylceramide sulfate. Gangliotriaosylceramide-II3 sulfate + H2O <=> Lactosylceramide sulfate + N-Acetyl-D-galactosamine (R12963, EC 3.2.1.52). Catalysed by hexosaminidase: MEBOL_004232.
  Globoside => alpha-D-Galactosyl-(1->4)-beta-D-galactosyl-(1->4)-beta-D-glucosyl-(1<->1)-ceramide. alpha-D-Galactosyl-(1->4)-beta-D-galactosyl-(1->4)-beta-D-glucosyl-(1<->1)-ceramide + N-Acetyl-D-galactosamine <=> Globoside + H2O (R04184, EC 3.2.1.52). Catalysed by hexosaminidase: MEBOL_004232.
  N-Acetyl-D-galactosaminyl-(N-acetylneuraminyl)-D-galactosyl-D-glucosylceramide => GM3. N-Acetyl-D-galactosaminyl-(N-acetylneuraminyl)-D-galactosyl-D-glucosylceramide + H2O <=> GM3 + N-Acetyl-D-galactosamine (R04586, EC 3.2.1.52). Catalysed by hexosaminidase: MEBOL_004232.
  GA2 => Lactosylceramide. GA2 + H2O <=> Lactosylceramide + N-Acetyl-D-galactosamine (R03492, EC 3.2.1.52). Catalysed by hexosaminidase: MEBOL_004232.
  D-Glucosylsphingosine => Sphingosine. D-Glucosylsphingosine + H2O <=> D-Glucose + Sphingosine (R13178, EC 3.2.1.45). Catalysed by glucosylceramidase: MEBOL_000771, MEBOL_001472.

This pathway is Sphingolipid metabolism - Melittangium boletus.
KEGG pathway mbd00600
Class: Metabolism > Lipid metabolism
